Organism: Durio zibethinus
Source: MapMan bin assignment (PLAZA 5.0)

Genes assigned to this bin (1):
- Duzib170G0972

MapMan bin: Multi-process regulation > circadian clock system > evening element regulation > Evening Complex (EC) > component LUX
Identifier: 27.1.6.3.1
Parent bin: Multi-process regulation > circadian clock system > evening element regulation > Evening Complex (EC)
